Target: A0A0G2K4N8
Organism: Rattus norvegicus (translated from human by orthology)
Evidence: text mining, prediction, high-throughput screens or automatic expansion of pathway diagrams; not curated as such by hand
Identifier: A0A0G2K4N8

Text-mined or predicted regulation:
1. Transcription factors without a cited paper, each regulates transcription of A0A0G2K4N8: A0A8I6AE94 [ReMap, DoRothEA confidence D]; Cebpb [ENCODE-proximal]